pAo_draft (panAsp-GEM): Pyruvate metabolism
Organism: Aspergillus oryzae
34 reactions and 41 genes.

1. Methylglyoxal synthase (r131), EC 4.2.3.3
   glycerone phosphate => methylglyoxal + phosphate  (cytoplasm)

2. NADP-dependent methylglyoxal reductase (r132), EC 1.1.1.283
   methylglyoxal + NADPH <=> (R)-lactaldehyde + NADP(+)  (cytoplasm)
   Genes: AO090010000424;AO090010000423

3. NADP-dependent aldehyde dehydrogenase (r147), EC 1.2.1.5
   acetaldehyde + H2O + NADP(+) => acetate + NADPH  (cytoplasm)
   Genes: AO090009000222

4. Acetyl-coenzyme A synthetase (r139), EC 6.2.1.1
   acetate + ATP + CoA => acetyl-CoA + AMP + diphosphate  (cytoplasm)
   Genes: AO090003001112;AO090003000690

5. Acetyl-CoA hydrolase (r148), EC 3.1.2.1
   acetyl-CoA + H2O => acetate + CoA  (cytoplasm)
   Genes: AO090005000588

6. NADP-dependent malic enzyme (r161), EC 1.1.1.40
   (S)-malate + NADP(+) => CO2 + NADPH + pyruvate  (cytoplasm)
   Genes: AO090038000621;AO090038000620

7. Pyruvate decarboxylase (r124), EC 4.1.1.1
   pyruvate => acetaldehyde + CO2  (cytoplasm)
   Genes: AO090010000261 or AO090124000047;AO090012000752 or AO090011000272 or AO090003000661

8. NAD-dependent aldehyde dehydrogenase (r142), EC 1.2.1.3, 1.2.1.5
   acetaldehyde + H2O + NAD(+) => acetate + NADH  (cytoplasm)
   Genes: AO090001000162 or cluster_8550 or AO090009000417 or AO090023000467

9. Ethanol:NADP+ oxidoreductase (OtherAsp_R00746), EC 1.1.1.2, 1.1.1.71
   ethanol + NADP(+) <=> acetaldehyde + hydrogen + NADPH  (cytoplasm)
   Genes: cluster_7161
   Note: Added from OtherAsp via addRxnsAndMets()

10. Pyruvate carboxylase (r158), EC 6.4.1.1
   ATP + HCO3 + pyruvate => ADP + oxaloacetate + phosphate  (cytoplasm)
   Genes: AO090023000801

11. D-lactate dehydrogenase (r164), EC 1.1.1.28
   NADH + pyruvate <=> (R)-lactate + NAD(+)  (cytoplasm)
   Genes: AO090023000577

12. S-(hydroxymethyl)glutathione dehydrogenase (r129), EC 1.1.1.284
   S-(hydroxymethyl)glutathione + NAD(+) => S-formylglutathione + NADH  (cytoplasm)
   Genes: AO090308000002;AO090701000373;AO090701000508

13. Esterase (r150), EC 3.1.2.12
   S-formylglutathione + H2O <=> formate + glutathione  (cytoplasm)
   Genes: AO090005000277

14. S-(hydroxymethyl)glutathione synthase (r130), EC 4.4.1.22
   formaldehyde + glutathione <=> S-(hydroxymethyl)glutathione  (cytoplasm)

15. Lactoylglutathione lyase (r136), EC 4.4.1.5
   methylglyoxal + glutathione <=> (R)-S-lactoylglutathione  (cytoplasm)
   Genes: AO090003000140;AO090003000136;AO090003000139;AO090003000138 or AO090026000259;AO090026000257;AO090026000258

16. Hydroxyacylglutathione hydrolase (r138), EC 3.1.2.6
   H2O + (R)-S-lactoylglutathione => (R)-lactate + glutathione  (cytoplasm)
   Genes: AO090120000408

17. NAD-dependent formate dehydrogenase (r151), EC 1.2.1.2
   formate + NAD(+) => CO2 + NADH  (cytoplasm)
   Genes: AO090701000047;AO090010000579;AO090701000046;AO090701000049;AO090701000050 and AO090701000047;AO090010000579;AO090701000046;AO090701000049;AO090701000050

18. Lactaldehyde dehydrogenase (r133), EC 1.2.1.22
   H2O + (R)-lactaldehyde + NAD(+) => (R)-lactate + NADH  (cytoplasm)
   Genes: AO090026000741;AO090023000697

19. NAD-dependent alcohol dehydrogenase (r153), EC 1.1.1.1
   methanol + NAD(+) <=> formaldehyde + NADH  (cytoplasm)
   Genes: cluster_12114 or AO090009000634 or AO090003001408;AO090003001407 or AO090038000108 or AO090012000375;AO090005000125

20. NADP-dependent malic enzyme (r162), EC 1.1.1.38
   (S)-malate + NAD(+) => CO2 + NADH + pyruvate  (cytoplasm)
   Genes: AO090038000621;AO090038000620

21. pyruvate:thiamin diphosphate acetaldehydetransferase (decarboxylating) (OtherAsp_R00014), EC 1.2.4.1, 2.2.1.6, 4.1.1.1
   pyruvate + thiamin diphosphate => CO2 + 2-(alpha-Hydroxyethyl)thiamine diphosphate  (cytoplasm)
   Genes: cluster_6325
   Note: Added from OtherAsp via addRxnsAndMets()

22. L-lactate dehydrogenase (r165), EC 1.1.1.27
   (S)-lactate + NAD(+) => NADH + pyruvate  (cytoplasm)
   Genes: AO090023000871

23. (S)-lactaldehyde:NADP+ oxidoreductase (OtherAsp_R02260), EC 1.1.1.283, 1.2.1.49
   NADP(+) + (S)-lactaldehyde <=> methylglyoxal + NADPH  (cytoplasm)
   Genes: cluster_5073 or cluster_7909
   Note: Added from OtherAsp via addRxnsAndMets()

24. Lactaldehyde dehydrogenase (r135), EC 1.2.1.22
   H2O + NAD(+) + (R)-lactaldehyde => (R)-lactate + NADH  (mitochondrion)
   Genes: AO090026000741;AO090023000697

25. D-Lactate dehydrogenase (cytochrome) (r167), EC 1.1.2.4
   2 ferricytochrome c + (R)-lactate => 2 ferrocytochrome c + pyruvate  (mitochondrion)
   Genes: AO090020000315 or AO090010000369 or AO090038000632;AO090003001006;AO090003001005;AO090003001004

26. Pyruvate carboxylase (r159), EC 6.4.1.1
   ATP + HCO3 + pyruvate => ADP + oxaloacetate + phosphate  (mitochondrion)
   Genes: AO090701000666;AO090701000667

27. Acetyl-coenzyme A synthetase (r140), EC 6.2.1.1
   acetate + ATP + CoA => diphosphate + acetyl-CoA + AMP  (peroxisome)
   Genes: AO090003001112;AO090003000690

28. NAD-dependent aldehyde dehydrogenase (r143), EC 1.2.1.3, 1.2.1.5
   acetaldehyde + H2O + NAD(+) => acetate + NADH  (mitochondrion)
   Genes: cluster_8550 or AO090009000417

29. Acetyl-coenzyme A synthetase (r141), EC 6.2.1.1
   acetate + ATP + CoA => acetyl-CoA + AMP + diphosphate  (mitochondrion)
   Genes: AO090003001112;AO090003000690

30. Acetyl-CoA hydrolase (r149), EC 3.1.2.1
   acetyl-CoA + H2O => acetate + CoA  (mitochondrion)
   Genes: AO090005000588

31. Acetate kinase (r163), EC 2.7.2.1
   acetyl phosphate + ADP <=> acetate + ATP  (mitochondrion)
   Genes: AO090003000624

32. NAD-dependent formate dehydrogenase (r152), EC 1.2.1.2
   formate + NAD(+) => CO2 + NADH  (mitochondrion)
   Genes: AO090701000047;AO090010000579;AO090701000046;AO090701000049;AO090701000050 and AO090701000047;AO090010000579;AO090701000046;AO090701000049;AO090701000050

33. NADP-dependent malic enzyme (r160), EC 1.1.1.40
   (S)-malate + NADP(+) => CO2 + NADPH + pyruvate  (mitochondrion)
   Genes: AO090011000876

34. Lactic acid dehydrogenase (r166), EC 1.1.2.3
   2 ferricytochrome c + (S)-lactate => 2 ferrocytochrome c + pyruvate  (mitochondrion)
   Genes: cluster_10122 or cluster_1852 or AO090102000252